L-asparagine biosynthesis in Peptacetobacter hiranonis DSM 13275

Class: Amino-acid biosynthesis. Proteins placed by automatic annotation (unreviewed entries).

Sub-pathway: L-asparagine from L-aspartate (ammonia route)
Step 1 of 1: aspartate--ammonia ligase (EC 6.3.1.1). Genes: asnA (CLOHIR_01034, B6FYT0)
  L-aspartate + NH4(+) + ATP = L-asparagine + AMP + diphosphate + H(+) [RHEA:11372]
